Cellular respiration > tricarboxylic acid cycle > succinate dehydrogenase complex > components > component SDH7
Triticum turgidum, MapMan bin assignment (PLAZA 5.0)

Identifier: 2.3.6.1.7
Parent bin: Cellular respiration > tricarboxylic acid cycle > succinate dehydrogenase complex > components

Genes assigned to this bin (1):
- TRITD5Bv1G121140
